(R)-pantothenate biosynthesis in Marinilabilia salmonicolor

Class: Cofactor biosynthesis. Proteins placed by automatic annotation (unreviewed entries).

Sub-pathway: (R)-pantoate from 3-methyl-2-oxobutanoate
Step 1 of 2: 3-methyl-2-oxobutanoate hydroxymethyltransferase (EC 2.1.2.11). Genes: panB (DFO77_13422, A0A2T0XAC8)
  (6R)-5,10-methylene-5,6,7,8-tetrahydrofolate + 3-methyl-2-oxobutanoate + H2O = 2-dehydropantoate + (6S)-5,6,7,8-tetrahydrofolate [RHEA:11824]
Step 2 of 2: 2-dehydropantoate 2-reductase (EC 1.1.1.169). Genes: DFO77_1109 (A0A368V6F2)
  (R)-pantoate + NADP(+) = 2-dehydropantoate + NADPH + H(+) [RHEA:16233]

Sub-pathway: beta-alanine from L-aspartate
Step 1 of 1: aspartate 1-decarboxylase (EC 4.1.1.11). Genes: panD (DFO77_10510, A0A2T0WXI5)
  L-aspartate + H(+) = beta-alanine + CO2 [RHEA:19497]

Sub-pathway: (R)-pantothenate from (R)-pantoate and beta-alanine
Step 1 of 1: pantoate--beta-alanine ligase (AMP-forming) (EC 6.3.2.1). Genes: panC (DFO77_10511, A0A2T0WXL9)
  (R)-pantoate + beta-alanine + ATP = (R)-pantothenate + AMP + diphosphate + H(+) [RHEA:10912]
